One subsystem of EMBL GEMs Solimonas flava DSM 18980, a genome-scale metabolic model of Solimonas flava DSM 18980: 30 reactions and 26 genes.
The model file names no subsystems; reactions are grouped by the subsystem or pathway that their identifiers have in BiGG, VMH, KEGG or MetaCyc, so a group may be only a fragment of its pathway.

reaction | equation | compartment | EC | gene rule | PMID
Murein D,D-endopeptidase (murein5px4p) (periplasm) | H2O + Two disacharide linked murein units, pentapeptide crosslinked tetrapeptide (A2pm->D-ala) (middle of chain) => Two linked disacharide pentapeptide and tetrapeptide murein units (uncrosslinked, middle of chain) | periplasm | - | WP_084615952.1 | -
Murein D,D-endopeptidase (murein4px4px4p) (periplasm) | H2O + Three disacharide linked murein units (tetrapeptide crosslinked tetrapeptide (A2pm->D-ala) & tetrapeptide corsslinked tetrapeptide (A2pm->D-ala)) (middle of chain) => Three disacharide linked murein units (tetrapeptide crosslinked tetrapeptide (A2pm->D-ala), one uncrosslinked tetrapaptide) (middle of chain) | periplasm | - | WP_084615952.1 | -
Murein lytic transglycosylase (murein4px4p4p) (periplasm) | Three disacharide linked murein units (tetrapeptide crosslinked tetrapeptide (A2pm->D-ala), one uncrosslinked tetrapaptide) (middle of chain) => N-Acetyl-D-glucosamine(anhydrous)N-Acetylmuramyl-tetrapeptide + Two disacharide linked murein units, tetrapeptide corsslinked tetrapeptide (A2pm->D-ala) (middle of chain) | periplasm | - | WP_028008262.1 or WP_028008958.1 or WP_028009064.1 or WP_028009178.1 or WP_084615936.1 | -
N-Acetyl-D-glucosamine(anhydrous)N-Acetylmuramyl-tetrapeptide amidase (periplasm) | N-Acetyl-D-glucosamine(anhydrous)N-Acetylmuramyl-tetrapeptide + H2O => L-alanine-D-glutamate-meso-2,6-diaminoheptanedioate-D-alanine + N-Acetyl-D-glucosamine(anhydrous)N-Acetylmuramic acid | periplasm | - | WP_028006351.1 | -
Tetrapeptide (LalaDgluMdapDala) transport via ABC system (periplasm) | ATP [cytosol] + H2O [cytosol] + L-alanine-D-glutamate-meso-2,6-diaminoheptanedioate-D-alanine [periplasm] => L-alanine-D-glutamate-meso-2,6-diaminoheptanedioate-D-alanine [cytosol] + ADP [cytosol] + H+ [cytosol] + Phosphate [cytosol] | several | - | WP_028009148.1 and WP_028009149.1 and WP_043112544.1 and WP_043113086.1 and WP_043113087.1 | -
UDP-N-acetylmuramate:L-alanyl-gamma-D-glutamyl-meso-diaminopimelate-D-alanine ligase | L-alanine-D-glutamate-meso-2,6-diaminoheptanedioate-D-alanine + ATP + UDP-N-acetylmuramate => ADP + H+ + Phosphate + UDP-N-acetylmuramoyl-L-alanyl-D-gamma-glutamyl-meso-2,6-diaminopimelate-D-alanine | cytosol | - | WP_028009041.1 | -
UDP-N-acetylmuramoyl-L-alanyl-D-gamma-glutamyl-meso-2,6-diaminopimelate-D-alanine L,D-carboxypeptidase | H2O + UDP-N-acetylmuramoyl-L-alanyl-D-gamma-glutamyl-meso-2,6-diaminopimelate-D-alanine => D-Alanine + UDP-N-acetylmuramoyl-L-alanyl-D-gamma-glutamyl-meso-2,6-diaminopimelate | cytosol | - | - | -
GlcNAc-anhMurNAc transport in via proton symport (periplasm) | N-Acetyl-D-glucosamine(anhydrous)N-Acetylmuramic acid [periplasm] + H+ [periplasm] => N-Acetyl-D-glucosamine(anhydrous)N-Acetylmuramic acid [cytosol] + H+ [cytosol] | several | - | WP_051278695.1 | -
N-Acetyl-D-glucosamine(anhydrous)N-Acetylmuramyl beta -1,4-N-acetylglucosaminidase | N-Acetyl-D-glucosamine(anhydrous)N-Acetylmuramic acid + H2O => N-Acetyl-D-glucosamine + 1,6-anhydrous-N-Acetylmuramate | cytosol | - | WP_043112144.1 | -
N-acetylglucosamine kinase | N-Acetyl-D-glucosamine + ATP => N-Acetyl-D-glucosamine 6-phosphate + ADP + H+ | cytosol | 2.7.1.59 | - | -
1,6-anhydrous-N-Acetylmuramate kinase | 1,6-anhydrous-N-Acetylmuramate + ATP + H2O => N-acetylmuramate 6-phosphate + ADP + H+ | cytosol | - | WP_028008375.1 | -
GlcNAc-anhMurNAc tetrapeptide transport in via proton symport (periplasm) | N-Acetyl-D-glucosamine(anhydrous)N-Acetylmuramyl-tetrapeptide [periplasm] + H+ [periplasm] => N-Acetyl-D-glucosamine(anhydrous)N-Acetylmuramyl-tetrapeptide [cytosol] + H+ [cytosol] | several | - | WP_051278695.1 | -
N-Acetyl-D-glucosamine(anhydrous)N-Acetylmuramyl-tetrapeptide amidase | N-Acetyl-D-glucosamine(anhydrous)N-Acetylmuramyl-tetrapeptide + H2O => L-alanine-D-glutamate-meso-2,6-diaminoheptanedioate-D-alanine + N-Acetyl-D-glucosamine(anhydrous)N-Acetylmuramic acid | cytosol | - | WP_051278336.1 | -
N-Acetyl-D-glucosamine(anhydrous)N-Acetylmuramyl-tetrapeptide beta -1,4-N-acetylglucosaminidase | N-Acetyl-D-glucosamine(anhydrous)N-Acetylmuramyl-tetrapeptide + H2O => N-Acetyl-D-glucosamine + 1,6-anhydrous-N-Acetylmuramyl-tetrapeptide | cytosol | - | WP_043112144.1 | -
Anhydrous-N-Acetylmuramyl-tetrapeptide amidase | 1,6-anhydrous-N-Acetylmuramyl-tetrapeptide + H2O => L-alanine-D-glutamate-meso-2,6-diaminoheptanedioate-D-alanine + 1,6-anhydrous-N-Acetylmuramate | cytosol | - | WP_051278336.1 | -
Murein D,D-endopeptidase (murein4px4p) (periplasm) | H2O + Two disacharide linked murein units, tetrapeptide corsslinked tetrapeptide (A2pm->D-ala) (middle of chain) => Two linked disacharide tetrapeptide murein units (uncrosslinked, middle of chain) | periplasm | - | WP_084615952.1 | -
Murein lytic transglycosylase (murein4p4p) (periplasm) | Two linked disacharide tetrapeptide murein units (uncrosslinked, middle of chain) => 2 N-Acetyl-D-glucosamine(anhydrous)N-Acetylmuramyl-tetrapeptide | periplasm | - | WP_028008262.1 or WP_028008958.1 or WP_028009064.1 or WP_028009178.1 or WP_084615936.1 | -
Murein L,D-endopeptidase (murein5px3p) (periplasm) | H2O + Two disacharide linked murein units, pentapeptide corsslinked tripeptide (A2pm->A2pm) (middle of chain) => Two linked disacharide pentapeptide and tripeptide murein units (uncrosslinked, middle of chain) | periplasm | - | WP_028007863.1 or WP_028008390.1 or WP_028008399.1 or WP_028008421.1 or WP_084615791.1 or WP_084615949.1 | -
Murein lytic transglycosylase (murein4p3p) (periplasm) | Two linked disacharide tetrapeptide and tripeptide murein units (uncrosslinked, middle of chain) => N-Acetyl-D-glucosamine(anhydrous)N-Acetylmuramyl-tripeptide + N-Acetyl-D-glucosamine(anhydrous)N-Acetylmuramyl-tetrapeptide | periplasm | - | WP_028008262.1 or WP_028008958.1 or WP_028009064.1 or WP_028009178.1 or WP_084615936.1 | -
N-Acetyl-D-glucosamine(anhydrous)N-Acetylmuramyl-tripeptide amidase (periplasm) | N-Acetyl-D-glucosamine(anhydrous)N-Acetylmuramyl-tripeptide + H2O => L-alanine-D-glutamate-meso-2,6-diaminoheptanedioate + N-Acetyl-D-glucosamine(anhydrous)N-Acetylmuramic acid | periplasm | - | WP_028006351.1 | -
Tripeptide (LalaDgluMdap) transport via ABC system (periplasm) | ATP [cytosol] + H2O [cytosol] + L-alanine-D-glutamate-meso-2,6-diaminoheptanedioate [periplasm] => L-alanine-D-glutamate-meso-2,6-diaminoheptanedioate [cytosol] + ADP [cytosol] + H+ [cytosol] + Phosphate [cytosol] | several | - | WP_028009148.1 and WP_028009149.1 and WP_043112544.1 and WP_043113086.1 and WP_043113087.1 | -
L-alanyl-gamma-D-glutamyl-meso-diaminopimelate hydrolase | L-alanine-D-glutamate-meso-2,6-diaminoheptanedioate + H2O => Meso-2,6-Diaminoheptanedioate + L-alanine-D-glutamate | cytosol | - | WP_028007213.1 | -
L-alanyl-gamma-glutamate epimerase | L-alanine-D-glutamate <=> L-alanine-L-glutamate | cytosol | 5.1.1.20 | WP_028007564.1 or WP_028007799.1 | -
L-alanyl-gamma-L-glutamate peptidase | L-alanine-L-glutamate + H2O => L-Alanine + L-Glutamate | cytosol | 3.4.13.18 | - | -
UDP-N-acetylmuramate:L-alanyl-gamma-D-glutamyl-meso-diaminopimelate ligase | L-alanine-D-glutamate-meso-2,6-diaminoheptanedioate + ATP + UDP-N-acetylmuramate => ADP + H+ + Phosphate + UDP-N-acetylmuramoyl-L-alanyl-D-gamma-glutamyl-meso-2,6-diaminopimelate | cytosol | - | WP_028009041.1 | -
GlcNAc-anhMurNAc tripeptide transport in via proton symport (periplasm) | N-Acetyl-D-glucosamine(anhydrous)N-Acetylmuramyl-tripeptide [periplasm] + H+ [periplasm] => N-Acetyl-D-glucosamine(anhydrous)N-Acetylmuramyl-tripeptide [cytosol] + H+ [cytosol] | several | - | WP_051278695.1 | -
N-Acetyl-D-glucosamine(anhydrous)N-Acetylmuramyl-tripeptide amidase | N-Acetyl-D-glucosamine(anhydrous)N-Acetylmuramyl-tripeptide + H2O => L-alanine-D-glutamate-meso-2,6-diaminoheptanedioate + N-Acetyl-D-glucosamine(anhydrous)N-Acetylmuramic acid | cytosol | - | WP_051278336.1 | -
N-Acetyl-D-glucosamine(anhydrous)N-Acetylmuramyl-tripeptide beta -1,4-N-acetylglucosaminidase | N-Acetyl-D-glucosamine(anhydrous)N-Acetylmuramyl-tripeptide + H2O => N-Acetyl-D-glucosamine + 1,6-anhydrous-N-Acetylmuramyl-tripeptide | cytosol | - | WP_043112144.1 | -
Anhydrous-N-Acetylmuramyl-tripeptide amidase | 1,6-anhydrous-N-Acetylmuramyl-tripeptide + H2O => L-alanine-D-glutamate-meso-2,6-diaminoheptanedioate + 1,6-anhydrous-N-Acetylmuramate | cytosol | - | WP_051278336.1 | -
Murein lytic transglycosylase (murein3p3p) (periplasm) | Two linked disacharide tripeptide murein units (uncrosslinked, middle of chain) => 2 N-Acetyl-D-glucosamine(anhydrous)N-Acetylmuramyl-tripeptide | periplasm | - | WP_028008262.1 or WP_028008958.1 or WP_028009064.1 or WP_028009178.1 or WP_084615936.1 | -

Genes: WP_028009148.1, WP_028009149.1, WP_043112544.1, WP_043113086.1, WP_043113087.1, WP_051278336.1, WP_028006351.1, WP_043112144.1, WP_051278695.1, WP_028007564.1, WP_028007799.1, WP_028008375.1, WP_028007213.1, WP_084615952.1, WP_028007863.1, WP_028008390.1, WP_028008399.1, WP_028008421.1, WP_084615791.1, WP_084615949.1, WP_028008262.1, WP_028008958.1, WP_028009064.1, WP_028009178.1, WP_084615936.1, WP_028009041.1

Subsystem: Murein Recycling